Carbohydrate-active enzymes of one genome, by CAZy family (locus or protein name [GenBank protein]).
Glycoside Hydrolases (GH) in 633 proteins; GlycosylTransferases (GT) in 190 proteins; Polysaccharide Lyases (PL) in 74 proteins; Carbohydrate Esterases (CE) in 99 proteins; Auxiliary Activitys (AA) in 259 proteins; Carbohydrate-Binding Modules (CBM) in 180 proteins

GH1 (4): RhiJN_10894 [QRV82878.1]; RhiJN_25091 (fragment) [QRV97072.1]; RhiJN_26828 [QRV98809.1]; RhiJN_12778 [QRV84762.1]
GH2 (4): RhiJN_26054 [QRV98035.1]; RhiJN_04394 [QRV76379.1]; RhiJN_11999 [QRV83983.1]; RhiJN_19230 [QRV91212.1]
GH3 (18): RhiJN_27636 [QRV99617.1]; RhiJN_14403 [QRV86385.1]; RhiJN_14712 [QRV86694.1]; RhiJN_17408 [QRV89390.1]; RhiJN_13513 [QRV85495.1]; RhiJN_02701 [QRV74686.1]; RhiJN_17410 [QRV89392.1]; RhiJN_27569 [QRV99550.1]; RhiJN_28455 [QRW00437.1]; RhiJN_17409 [QRV89391.1]; RhiJN_02700 [QRV74685.1]; RhiJN_18177 [QRV90159.1]; RhiJN_13587 [QRV85569.1]; RhiJN_08506 [QRV80491.1]; RhiJN_03478 [QRV75463.1]; RhiJN_02702 [QRV74687.1]; RhiJN_23061 [QRV95043.1]; RhiJN_28768 [QRW00750.1]
GH3+CE16 (2): RhiJN_00549 [QRV72535.1]; RhiJN_15425 [QRV87407.1]
GH5 (52): RhiJN_08695 [QRV80680.1]; RhiJN_23315 [QRV95297.1]; RhiJN_23316 [QRV95298.1]; RhiJN_03231 (fragment) [QRV75216.1]; RhiJN_03232 (fragment) [QRV75217.1]; RhiJN_21757 [QRV93739.1]; RhiJN_28960 (fragment) [QRW00942.1]; RhiJN_17929 (fragment) [QRV89911.1]; RhiJN_22712 [QRV94694.1]; RhiJN_08220 [QRV80205.1]; RhiJN_17886 [QRV89868.1]; RhiJN_03280 [QRV75265.1]; RhiJN_09114 [QRV81099.1]; RhiJN_14937 [QRV86919.1]; RhiJN_10663 [QRV82648.1]; RhiJN_17975 [QRV89957.1]; RhiJN_12996 [QRV84980.1]; RhiJN_03249 [QRV75234.1]; RhiJN_17947 [QRV89929.1]; RhiJN_19377 [QRV91359.1]; RhiJN_21968 (fragment) [QRV93950.1]; RhiJN_14889 [QRV86871.1]; RhiJN_05070 [QRV77055.1]; RhiJN_17930 (fragment) [QRV89912.1]; RhiJN_07241 (fragment) [QRV79226.1]; RhiJN_21913 [QRV93895.1]; RhiJN_08694 [QRV80679.1]; RhiJN_07077 [QRV79062.1]; RhiJN_28915 [QRW00897.1]; RhiJN_22050 (fragment) [QRV94032.1]; RhiJN_06984 (fragment) [QRV78969.1]; RhiJN_26124 (fragment) [QRV98105.1]; RhiJN_23270 [QRV95252.1]; RhiJN_03187 [QRV75172.1]; RhiJN_00263 [QRV72249.1]; RhiJN_15187 [QRV87169.1]; RhiJN_07304 [QRV79289.1]; RhiJN_28914 [QRW00896.1]; RhiJN_12078 [QRV84062.1]; RhiJN_19852 (fragment) [QRV91834.1]; RhiJN_24670 [QRV96652.1]; RhiJN_23269 (fragment) [QRV95251.1]; RhiJN_28953 [QRW00935.1]; RhiJN_28957 [QRW00939.1]; RhiJN_14933 [QRV86915.1]; RhiJN_08923 [QRV80908.1]; RhiJN_08922 [QRV80907.1]; RhiJN_04534 [QRV76519.1]; RhiJN_27034 [QRV99015.1]; RhiJN_14888 [QRV86870.1]; RhiJN_22052 (fragment) [QRV94034.1]; RhiJN_23576 [QRV95558.1]
GH6 (6): RhiJN_09023 [QRV81008.1]; RhiJN_13628 [QRV85610.1]; RhiJN_27660 [QRV99641.1]; RhiJN_23464 [QRV95446.1]; RhiJN_13629 (fragment) [QRV85611.1]; RhiJN_27661 (fragment) [QRV99642.1]
GH7 (9): RhiJN_25050 [QRV97031.1]; RhiJN_00323 [QRV72309.1]; RhiJN_25049 [QRV97030.1]; RhiJN_15006 [QRV86988.1]; RhiJN_20852 (fragment) [QRV92834.1]; RhiJN_10858 [QRV82843.1]; RhiJN_15239 [QRV87221.1]; RhiJN_10857 [QRV82842.1]; RhiJN_27885 (fragment) [QRV99866.1]
GH7+CBM1 (10): RhiJN_15219 [QRV87201.1]; RhiJN_25093 [QRV97074.1]; RhiJN_11352 [QRV83336.1]; RhiJN_25558 [QRV97539.1]; RhiJN_21300 [QRV93282.1]; RhiJN_00304 [QRV72290.1]; RhiJN_06519 [QRV78504.1]; RhiJN_00306 [QRV72292.1]; RhiJN_15217 [QRV87199.1]; RhiJN_10896 [QRV82880.1]
GH9 (6): RhiJN_21434 [QRV93416.1]; RhiJN_06651 [QRV78636.1]; RhiJN_04536 [QRV76521.1]; RhiJN_15645 (fragment) [QRV87627.1]; RhiJN_19379 [QRV91361.1]; RhiJN_00772 (fragment) [QRV72758.1]
GH10 (17): RhiJN_21044 [QRV93026.1]; RhiJN_04513 [QRV76498.1]; RhiJN_05305 [QRV77290.1]; RhiJN_20131 [QRV92113.1]; RhiJN_05294 [QRV77279.1]; RhiJN_20120 [QRV92102.1]; RhiJN_21111 [QRV93093.1]; RhiJN_06314 [QRV78299.1]; RhiJN_09590 [QRV81575.1]; RhiJN_24225 (fragment) [QRV96207.1]; RhiJN_05347 [QRV77332.1]; RhiJN_23637 (fragment) [QRV95619.1]; RhiJN_19357 [QRV91339.1]; RhiJN_20160 [QRV92142.1]; RhiJN_24052 [QRV96034.1]; RhiJN_04976 [QRV76961.1]; RhiJN_19807 [QRV91789.1]
GH12 (1): RhiJN_09985 [QRV81970.1]
GH13 (24): RhiJN_05503 [QRV77488.1]; RhiJN_02932 (fragment) [QRV74917.1]; RhiJN_04490 [QRV76475.1]; RhiJN_21148 [QRV93130.1]; RhiJN_20331 [QRV92313.1]; RhiJN_19778 (fragment) [QRV91760.1]; RhiJN_06622 [QRV78607.1]; RhiJN_21401 [QRV93383.1]; RhiJN_06371 [QRV78356.1]; RhiJN_21149 [QRV93131.1]; RhiJN_17927 [QRV89909.1]; RhiJN_06370 [QRV78355.1]; RhiJN_21180 [QRV93162.1]; RhiJN_03229 [QRV75214.1]; RhiJN_07497 [QRV79482.1]; RhiJN_04947 (fragment) [QRV76932.1]; RhiJN_17626 (fragment) [QRV89608.1]; RhiJN_19329 [QRV91311.1]; RhiJN_06373 [QRV78358.1]; RhiJN_18672 [QRV90654.1]; RhiJN_06404 (fragment) [QRV78389.1]; RhiJN_03871 [QRV75856.1]; RhiJN_22139 [QRV94121.1]; RhiJN_21151 [QRV93133.1]
GH13+CBM20 (8): RhiJN_21147 [QRV93129.1]; RhiJN_20799 (fragment) [QRV92781.1]; RhiJN_17277 [QRV89259.1]; RhiJN_02522 [QRV74507.1]; RhiJN_21146 [QRV93128.1]; RhiJN_06368 [QRV78353.1]; RhiJN_05979 (fragment) [QRV77964.1]; RhiJN_06369 [QRV78354.1]
GH13+GH133 (2): RhiJN_16882 [QRV88864.1]; RhiJN_02103 [QRV74089.1]
GH13+GT5 (2): RhiJN_13820 [QRV85802.1]; RhiJN_27886 [QRV99867.1]
GH15 (8): RhiJN_16818 (fragment) [QRV88800.1]; RhiJN_02038 (fragment) [QRV74024.1]; RhiJN_16817 (fragment) [QRV88799.1]; RhiJN_23891 [QRV95873.1]; RhiJN_02039 (fragment) [QRV74025.1]; RhiJN_03897 (fragment) [QRV75882.1]; RhiJN_18707 (fragment) [QRV90689.1]; RhiJN_09409 [QRV81394.1]
GH15+CBM20 (5): RhiJN_21234 [QRV93216.1]; RhiJN_06452 [QRV78437.1]; RhiJN_03350 [QRV75335.1]; RhiJN_10243 [QRV82228.1]; RhiJN_18046 [QRV90028.1]
GH16 (55): RhiJN_27855 [QRV99836.1]; RhiJN_04197 [QRV76182.1]; RhiJN_06468 [QRV78453.1]; RhiJN_05900 [QRV77885.1]; RhiJN_09312 [QRV81297.1]; RhiJN_04854 [QRV76839.1]; RhiJN_19251 [QRV91233.1]; RhiJN_03399 [QRV75384.1]; RhiJN_28588 [QRW00570.1]; RhiJN_04681 [QRV76666.1]; RhiJN_18813 [QRV90795.1]; RhiJN_04448 [QRV76433.1]; RhiJN_19685 [QRV91667.1]; RhiJN_23805 [QRV95787.1]; RhiJN_06467 [QRV78452.1]; RhiJN_19013 [QRV90995.1]; RhiJN_18804 [QRV90786.1]; RhiJN_03987 [QRV75972.1]; RhiJN_19420 (fragment) [QRV91402.1]; RhiJN_19518 [QRV91500.1]; RhiJN_19252 [QRV91234.1]; RhiJN_13788 [QRV85770.1]; RhiJN_07842 [QRV79827.1]; RhiJN_14544 [QRV86526.1]; RhiJN_22473 [QRV94455.1]; RhiJN_04726 [QRV76711.1]; RhiJN_20723 [QRV92705.1]; RhiJN_22241 [QRV94223.1]; RhiJN_16540 [QRV88522.1]; RhiJN_07601 [QRV79586.1]; RhiJN_19684 [QRV91666.1]; RhiJN_25515 [QRV97496.1]; RhiJN_06352 [QRV78337.1]; RhiJN_06301 [QRV78286.1]; RhiJN_04578 (fragment) [QRV76563.1]; RhiJN_04856 [QRV76841.1]; RhiJN_01749 [QRV73735.1]; RhiJN_18092 [QRV90074.1]; RhiJN_23804 [QRV95786.1]; RhiJN_21248 [QRV93230.1]; RhiJN_04413 [QRV76398.1]; RhiJN_21132 [QRV93114.1]; RhiJN_06217 [QRV78202.1]; RhiJN_19287 [QRV91269.1]; RhiJN_19560 [QRV91542.1]; RhiJN_03996 [QRV75981.1]; RhiJN_19686 [QRV91668.1]; RhiJN_21246 (fragment) [QRV93228.1]; RhiJN_01732 [QRV73718.1]; RhiJN_04855 [QRV76840.1]; RhiJN_21103 (fragment) [QRV93085.1]; RhiJN_16558 (fragment) [QRV88540.1]; RhiJN_21014 [QRV92996.1]; RhiJN_11312 [QRV83296.1]; RhiJN_04414 [QRV76399.1]
GH17 (2): RhiJN_03028 [QRV75013.1]; RhiJN_17727 [QRV89709.1]
GH18 (16): RhiJN_10288 [QRV82273.1]; RhiJN_19065 [QRV91047.1]; RhiJN_27400 [QRV99381.1]; RhiJN_04243 [QRV76228.1]; RhiJN_13329 [QRV85311.1]; RhiJN_10542 [QRV82527.1]; RhiJN_24517 [QRV96499.1]; RhiJN_23405 [QRV95387.1]; RhiJN_27401 [QRV99382.1]; RhiJN_15980 [QRV87962.1]; RhiJN_12040 [QRV84024.1]; RhiJN_13330 [QRV85312.1]; RhiJN_08981 [QRV80966.1]; RhiJN_06438 [QRV78423.1]; RhiJN_01101 [QRV73087.1]; RhiJN_26090 [QRV98071.1]
GH18+CBM5 (3): RhiJN_23558 [QRV95540.1]; RhiJN_21216 [QRV93198.1]; RhiJN_09094 [QRV81079.1]
GH18+CBM5+CBM5 (2): RhiJN_03903 [QRV75888.1]; RhiJN_18712 [QRV90694.1]
GH20 (2): RhiJN_20560 [QRV92542.1]; RhiJN_05738 [QRV77723.1]
GH23 (4): RhiJN_24592 [QRV96574.1]; RhiJN_24591 [QRV96573.1]; RhiJN_10585 [QRV82570.1]; RhiJN_10584 [QRV82569.1]
GH25 (8): RhiJN_12722 (fragment) [QRV84706.1]; RhiJN_03978 (fragment) [QRV75963.1]; RhiJN_03977 (fragment) [QRV75962.1]; RhiJN_01323 [QRV73309.1]; RhiJN_18794 [QRV90776.1]; RhiJN_16227 [QRV88209.1]; RhiJN_26772 (fragment) [QRV98753.1]; RhiJN_18795 [QRV90777.1]
GH27 (7): RhiJN_20684 [QRV92666.1]; RhiJN_05928 (fragment) [QRV77913.1]; RhiJN_05874 [QRV77859.1]; RhiJN_20712 [QRV92694.1]; RhiJN_05929 (fragment) [QRV77914.1]; RhiJN_09999 [QRV81984.1]; RhiJN_20740 (fragment) [QRV92722.1]
GH27+CBMnc (2): RhiJN_11269 [QRV83253.1]; RhiJN_25467 [QRV97448.1]
GH28 (20): RhiJN_08564 (fragment) [QRV80549.1]; RhiJN_15099 [QRV87081.1]; RhiJN_09000 [QRV80985.1]; RhiJN_12017 (fragment) [QRV84001.1]; RhiJN_27649 [QRV99630.1]; RhiJN_23418 [QRV95400.1]; RhiJN_21937 [QRV93919.1]; RhiJN_23122 (fragment) [QRV95104.1]; RhiJN_28867 [QRW00849.1]; RhiJN_14818 [QRV86800.1]; RhiJN_17406 [QRV89388.1]; RhiJN_09297 [QRV81282.1]; RhiJN_24422 [QRV96404.1]; RhiJN_23789 [QRV95771.1]; RhiJN_23121 (fragment) [QRV95103.1]; RhiJN_02690 [QRV74675.1]; RhiJN_17394 (fragment) [QRV89376.1]; RhiJN_10502 [QRV82487.1]; RhiJN_02699 [QRV74684.1]; RhiJN_07265 [QRV79250.1]
GH29 (6): RhiJN_13466 [QRV85448.1]; RhiJN_13572 [QRV85554.1]; RhiJN_13563 [QRV85545.1]; RhiJN_27622 [QRV99603.1]; RhiJN_27530 [QRV99511.1]; RhiJN_27614 [QRV99595.1]
GH30 (5): RhiJN_16309 [QRV88291.1]; RhiJN_16305 [QRV88287.1]; RhiJN_25744 [QRV97725.1]; RhiJN_09551 (fragment) [QRV81536.1]; RhiJN_01465 [QRV73451.1]
GH31 (14): RhiJN_20368 (fragment) [QRV92350.1]; RhiJN_20545 [QRV92527.1]; RhiJN_05545 (fragment) [QRV77530.1]; RhiJN_20342 [QRV92324.1]; RhiJN_23195 (fragment) [QRV95177.1]; RhiJN_00685 [QRV72671.1]; RhiJN_12010 [QRV83994.1]; RhiJN_05519 [QRV77504.1]; RhiJN_15559 [QRV87541.1]; RhiJN_18323 (fragment) [QRV90305.1]; RhiJN_05723 (fragment) [QRV77708.1]; RhiJN_26063 [QRV98044.1]; RhiJN_12047 (fragment) [QRV84031.1]; RhiJN_03599 (fragment) [QRV75584.1]
GH32 (2): RhiJN_16362 [QRV88344.1]; RhiJN_01547 [QRV73533.1]
GH35 (12): RhiJN_08442 [QRV80427.1]; RhiJN_25795 (fragment) [QRV97776.1]; RhiJN_20871 [QRV92853.1]; RhiJN_28652 [QRW00634.1]; RhiJN_06075 [QRV78060.1]; RhiJN_11696 (fragment) [QRV83680.1]; RhiJN_20873 [QRV92855.1]; RhiJN_06079 [QRV78064.1]; RhiJN_14602 [QRV86584.1]; RhiJN_23802 [QRV95784.1]; RhiJN_22942 [QRV94924.1]; RhiJN_09310 [QRV81295.1]
GH36 (2): RhiJN_26454 [QRV98435.1]; RhiJN_12392 (fragment) [QRV84376.1]
GH37 (11): RhiJN_17688 [QRV89670.1]; RhiJN_05427 [QRV77412.1]; RhiJN_26337 [QRV98318.1]; RhiJN_20226 [QRV92208.1]; RhiJN_26095 [QRV98076.1]; RhiJN_02987 [QRV74972.1]; RhiJN_12261 (fragment) [QRV84245.1]; RhiJN_27566 [QRV99547.1]; RhiJN_26096 [QRV98077.1]; RhiJN_12045 (fragment) [QRV84029.1]; RhiJN_13510 [QRV85492.1]
GH38 (2): RhiJN_27575 [QRV99556.1]; RhiJN_13519 [QRV85501.1]
GH43 (20): RhiJN_26500 [QRV98481.1]; RhiJN_10590 [QRV82575.1]; RhiJN_28941 [QRW00923.1]; RhiJN_04488 (fragment) [QRV76473.1]; RhiJN_19254 [QRV91236.1]; RhiJN_04416 (fragment) [QRV76401.1]; RhiJN_10076 [QRV82061.1]; RhiJN_06545 (fragment) [QRV78530.1]; RhiJN_19327 [QRV91309.1]; RhiJN_24597 [QRV96579.1]; RhiJN_05683 [QRV77668.1]; RhiJN_19255 [QRV91237.1]; RhiJN_20503 [QRV92485.1]; RhiJN_04487 [QRV76472.1]; RhiJN_23233 [QRV95215.1]; RhiJN_04417 [QRV76402.1]; RhiJN_06546 (fragment) [QRV78531.1]; RhiJN_08663 [QRV80648.1]; RhiJN_21326 (fragment) [QRV93308.1]; RhiJN_14910 [QRV86892.1]
GH43+CBM35 (6): RhiJN_04169 [QRV76154.1]; RhiJN_18984 [QRV90966.1]; RhiJN_00307 [QRV72293.1]; RhiJN_15220 [QRV87202.1]; RhiJN_26890 [QRV98871.1]; RhiJN_12842 [QRV84826.1]
GH43+CBM91 (6): RhiJN_15848 [QRV87830.1]; RhiJN_11978 (fragment) [QRV83962.1]; RhiJN_00977 [QRV72963.1]; RhiJN_17057 (fragment) [QRV89039.1]; RhiJN_26027 (fragment) [QRV98008.1]; RhiJN_02290 (fragment) [QRV74276.1]
GH43+CBM91+CBM1 (2): RhiJN_02022 (fragment) [QRV74008.1]; RhiJN_16798 (fragment) [QRV88780.1]
GH45 (5): RhiJN_27314 (fragment) [QRV99295.1]; RhiJN_27313 [QRV99294.1]; RhiJN_13225 (fragment) [QRV85207.1]; RhiJN_13224 [QRV85206.1]; RhiJN_07126 [QRV79111.1]
GH47 (15): RhiJN_12913 [QRV84897.1]; RhiJN_07721 [QRV79706.1]; RhiJN_26881 [QRV98862.1]; RhiJN_04283 [QRV76268.1]; RhiJN_22362 [QRV94344.1]; RhiJN_18878 [QRV90860.1]; RhiJN_26960 [QRV98941.1]; RhiJN_12834 [QRV84818.1]; RhiJN_04206 (fragment) [QRV76191.1]; RhiJN_19106 (fragment) [QRV91088.1]; RhiJN_19294 [QRV91276.1]; RhiJN_04057 (fragment) [QRV76042.1]; RhiJN_19023 (fragment) [QRV91005.1]; RhiJN_04058 (fragment) [QRV76043.1]; RhiJN_04455 [QRV76440.1]
GH51 (8): RhiJN_08407 [QRV80392.1]; RhiJN_22776 [QRV94758.1]; RhiJN_22941 [QRV94923.1]; RhiJN_03584 [QRV75569.1]; RhiJN_22905 [QRV94887.1]; RhiJN_18305 [QRV90287.1]; RhiJN_08288 [QRV80273.1]; RhiJN_08441 [QRV80426.1]
GH53 (2): RhiJN_11082 (fragment) [QRV83066.1]; RhiJN_25230 [QRV97211.1]
GH55 (6): RhiJN_01751 [QRV73737.1]; RhiJN_16560 [QRV88542.1]; RhiJN_01752 [QRV73738.1]; RhiJN_05367 [QRV77352.1]; RhiJN_16561 [QRV88543.1]; RhiJN_20175 [QRV92157.1]
GH63 (2): RhiJN_28124 [QRW00106.1]; RhiJN_14081 [QRV86063.1]
GH71 (10): RhiJN_26101 [QRV98082.1]; RhiJN_20850 [QRV92832.1]; RhiJN_18429 [QRV90411.1]; RhiJN_24037 [QRV96019.1]; RhiJN_03669 [QRV75654.1]; RhiJN_20849 [QRV92831.1]; RhiJN_06017 [QRV78002.1]; RhiJN_12055 [QRV84039.1]; RhiJN_06018 (fragment) [QRV78003.1]; RhiJN_09567 [QRV81552.1]
GH72+CBM43 (4): RhiJN_19310 [QRV91292.1]; RhiJN_14288 [QRV86270.1]; RhiJN_28338 [QRW00320.1]; RhiJN_04470 [QRV76455.1]
GH74 (2): RhiJN_16374 (fragment) [QRV88356.1]; RhiJN_01557 [QRV73543.1]
GH74+CBM1 (2): RhiJN_20726 [QRV92708.1]; RhiJN_05912 [QRV77897.1]
GH76 (1): RhiJN_10278 (fragment) [QRV82263.1]
GH78 (4): RhiJN_23806 [QRV95788.1]; RhiJN_11116 [QRV83100.1]; RhiJN_25266 [QRV97247.1]; RhiJN_09313 [QRV81298.1]
GH79 (12): RhiJN_04343 [QRV76328.1]; RhiJN_13387 [QRV85369.1]; RhiJN_27453 [QRV99434.1]; RhiJN_22679 [QRV94661.1]; RhiJN_19177 [QRV91159.1]; RhiJN_18026 [QRV90008.1]; RhiJN_21960 [QRV93942.1]; RhiJN_08190 [QRV80175.1]; RhiJN_03332 [QRV75317.1]; RhiJN_07285 [QRV79270.1]; RhiJN_08191 [QRV80176.1]; RhiJN_22680 [QRV94662.1]
GH88 (7): RhiJN_22854 [QRV94836.1]; RhiJN_19473 [QRV91455.1]; RhiJN_06659 [QRV78644.1]; RhiJN_21439 [QRV93421.1]; RhiJN_04637 [QRV76622.1]; RhiJN_08357 [QRV80342.1]; RhiJN_06657 (fragment) [QRV78642.1]
GH92 (4): RhiJN_00431 [QRV72417.1]; RhiJN_28732 [QRW00714.1]; RhiJN_15333 [QRV87315.1]; RhiJN_14674 [QRV86656.1]
GH95 (5): RhiJN_06551 [QRV78536.1]; RhiJN_11665 [QRV83649.1]; RhiJN_21332 (fragment) [QRV93314.1]; RhiJN_26571 [QRV98552.1]; RhiJN_25779 [QRV97760.1]
GH105 (6): RhiJN_04358 [QRV76343.1]; RhiJN_03946 [QRV75931.1]; RhiJN_26394 (fragment) [QRV98375.1]; RhiJN_19193 [QRV91175.1]; RhiJN_18759 [QRV90741.1]; RhiJN_12323 (fragment) [QRV84307.1]
GH115 (4): RhiJN_06086 [QRV78071.1]; RhiJN_20882 [QRV92864.1]; RhiJN_20883 [QRV92865.1]; RhiJN_06084 [QRV78069.1]
GH125 (1): RhiJN_04763 [QRV76748.1]
GH128 (25): RhiJN_03543 [QRV75528.1]; RhiJN_01091 (fragment) [QRV73077.1]; RhiJN_23021 [QRV95003.1]; RhiJN_15971 [QRV87953.1]; RhiJN_18253 [QRV90235.1]; RhiJN_09707 [QRV81692.1]; RhiJN_25886 [QRV97867.1]; RhiJN_01092 [QRV73078.1]; RhiJN_24146 [QRV96128.1]; RhiJN_18238 [QRV90220.1]; RhiJN_16224 (fragment) [QRV88206.1]; RhiJN_04210 [QRV76195.1]; RhiJN_05577 [QRV77562.1]; RhiJN_18254 [QRV90236.1]; RhiJN_03533 [QRV75518.1]; RhiJN_20389 [QRV92371.1]; RhiJN_15964 (fragment) [QRV87946.1]; RhiJN_04683 [QRV76668.1]; RhiJN_25881 [QRV97862.1]; RhiJN_19027 [QRV91009.1]; RhiJN_11780 [QRV83764.1]; RhiJN_11775 [QRV83759.1]; RhiJN_03544 [QRV75529.1]; RhiJN_08491 [QRV80476.1]; RhiJN_19520 [QRV91502.1]
GH131 (2): RhiJN_01149 [QRV73135.1]; RhiJN_16025 [QRV88007.1]
GH131+CBM1 (2): RhiJN_20164 [QRV92146.1]; RhiJN_05354 [QRV77339.1]
GH135 (2): RhiJN_27948 [QRV99929.1]; RhiJN_13889 [QRV85871.1]
GH152 (32): RhiJN_16281 [QRV88263.1]; RhiJN_18151 [QRV90133.1]; RhiJN_24056 (fragment) [QRV96038.1]; RhiJN_10470 [QRV82455.1]; RhiJN_22349 (fragment) [QRV94331.1]; RhiJN_01425 [QRV73411.1]; RhiJN_01178 (fragment) [QRV73164.1]; RhiJN_07709 (fragment) [QRV79694.1]; RhiJN_09596 [QRV81581.1]; RhiJN_01158 (fragment) [QRV73144.1]; RhiJN_16033 (fragment) [QRV88015.1]; RhiJN_01433 [QRV73419.1]; RhiJN_20997 [QRV92979.1]; RhiJN_15999 (fragment) [QRV87981.1]; RhiJN_01121 (fragment) [QRV73107.1]; RhiJN_26784 [QRV98765.1]; RhiJN_12734 [QRV84718.1]; RhiJN_16264 (fragment) [QRV88246.1]; RhiJN_01430 [QRV73416.1]; RhiJN_16034 (fragment) [QRV88016.1]; RhiJN_16051 (fragment) [QRV88033.1]; RhiJN_16283 [QRV88265.1]; RhiJN_23734 [QRV95716.1]; RhiJN_01428 [QRV73414.1]; RhiJN_16268 [QRV88250.1]; RhiJN_01438 [QRV73424.1]; RhiJN_06202 [QRV78187.1]; RhiJN_24058 [QRV96040.1]; RhiJN_09260 [QRV81245.1]; RhiJN_16271 [QRV88253.1]; RhiJN_03453 [QRV75438.1]; RhiJN_16278 [QRV88260.1]
GH154 (1): RhiJN_10225 [QRV82210.1]
GH195 (2): RhiJN_04938 [QRV76923.1]; RhiJN_19769 [QRV91751.1]
GHnc (26): RhiJN_02947 [QRV74932.1]; RhiJN_15900 (fragment) [QRV87882.1]; RhiJN_10558 [QRV82543.1]; RhiJN_01076 (fragment) [QRV73062.1]; RhiJN_06830 [QRV78815.1]; RhiJN_08925 [QRV80910.1]; RhiJN_24564 [QRV96546.1]; RhiJN_15949 [QRV87931.1]; RhiJN_04453 [QRV76438.1]; RhiJN_12754 [QRV84738.1]; RhiJN_26805 [QRV98786.1]; RhiJN_23492 [QRV95474.1]; RhiJN_21592 [QRV93574.1]; RhiJN_01029 [QRV73015.1]; RhiJN_17641 [QRV89623.1]; RhiJN_23318 [QRV95300.1]; RhiJN_22682 [QRV94664.1]; RhiJN_19292 [QRV91274.1]; RhiJN_15901 [QRV87883.1]; RhiJN_01028 (fragment) [QRV73014.1]; RhiJN_09031 [QRV81016.1]; RhiJN_03976 [QRV75961.1]; RhiJN_04191 [QRV76176.1]; RhiJN_18793 [QRV90775.1]; RhiJN_00956 [QRV72942.1]; RhiJN_15828 [QRV87810.1]
GHnc+CBM5 (7): RhiJN_19543 [QRV91525.1]; RhiJN_11461 [QRV83445.1]; RhiJN_25622 [QRV97603.1]; RhiJN_19006 (fragment) [QRV90988.1]; RhiJN_25650 [QRV97631.1]; RhiJN_11489 [QRV83473.1]; RhiJN_04707 [QRV76692.1]
GT1 (43): RhiJN_28341 [QRW00323.1]; RhiJN_15018 [QRV87000.1]; RhiJN_12208 [QRV84192.1]; RhiJN_24237 (fragment) [QRV96219.1]; RhiJN_24236 [QRV96218.1]; RhiJN_00032 (fragment) [QRV72018.1]; RhiJN_05911 [QRV77896.1]; RhiJN_26245 [QRV98226.1]; RhiJN_00107 (fragment) [QRV72093.1]; RhiJN_24509 [QRV96491.1]; RhiJN_24240 [QRV96222.1]; RhiJN_03689 (fragment) [QRV75674.1]; RhiJN_24255 (fragment) [QRV96237.1]; RhiJN_24510 [QRV96492.1]; RhiJN_09815 [QRV81800.1]; RhiJN_10536 [QRV82521.1]; RhiJN_09823 (fragment) [QRV81808.1]; RhiJN_10447 (fragment) [QRV82432.1]; RhiJN_14820 [QRV86802.1]; RhiJN_10576 [QRV82561.1]; RhiJN_23187 (fragment) [QRV95169.1]; RhiJN_14291 [QRV86273.1]; RhiJN_18455 [QRV90437.1]; RhiJN_09813 [QRV81798.1]; RhiJN_24328 [QRV96310.1]; RhiJN_15080 (fragment) [QRV87062.1]; RhiJN_24239 [QRV96221.1]; RhiJN_24256 (fragment) [QRV96238.1]; RhiJN_00109 (fragment) [QRV72095.1]; RhiJN_10535 [QRV82520.1]; RhiJN_09814 [QRV81799.1]; RhiJN_28210 [QRW00192.1]; RhiJN_09824 (fragment) [QRV81809.1]; RhiJN_09817 [QRV81802.1]; RhiJN_24238 (fragment) [QRV96220.1]; RhiJN_09816 [QRV81801.1]; RhiJN_05902 [QRV77887.1]; RhiJN_24581 [QRV96563.1]; RhiJN_10577 [QRV82562.1]; RhiJN_20725 [QRV92707.1]; RhiJN_24582 [QRV96564.1]; RhiJN_28870 [QRW00852.1]; RhiJN_08607 (fragment) [QRV80592.1]
GT2 (23): RhiJN_17248 [QRV89230.1]; RhiJN_11054 (fragment) [QRV83038.1]; RhiJN_07548 [QRV79533.1]; RhiJN_08243 [QRV80228.1]; RhiJN_22190 [QRV94172.1]; RhiJN_26893 [QRV98874.1]; RhiJN_02474 [QRV74460.1]; RhiJN_01299 [QRV73285.1]; RhiJN_20052 (fragment) [QRV92034.1]; RhiJN_21890 [QRV93872.1]; RhiJN_22081 [QRV94063.1]; RhiJN_07441 [QRV79426.1]; RhiJN_12846 (fragment) [QRV84830.1]; RhiJN_04852 [QRV76837.1]; RhiJN_22736 [QRV94718.1]; RhiJN_05238 [QRV77223.1]; RhiJN_19682 [QRV91664.1]; RhiJN_20055 [QRV92037.1]; RhiJN_07218 [QRV79203.1]; RhiJN_01309 (fragment) [QRV73295.1]; RhiJN_04379 [QRV76364.1]; RhiJN_19216 [QRV91198.1]; RhiJN_16200 [QRV88182.1]
GT3 (2): RhiJN_09137 [QRV81122.1]; RhiJN_23598 [QRV95580.1]

Together, these records describe Ceratobasidium sp. AG-Ba JN (part 1 of 2).